Organism: Homo sapiens
Modification: phosphorylation
Evidence: text mining, prediction, high-throughput screens or automatic expansion of pathway diagrams; not curated as such by hand; the effect may be indirect

Proteins and sites reported downstream:
1. CGAS: Tyr215 [Sparser; PMID 33505405]

Upstream protein: LEF1
Protein name: Lymphoid enhancer-binding factor 1